PpGpp biosynthesis in Vibrio azureus NBRC 104587

Class: Purine metabolism. Proteins placed by automatic annotation (unreviewed entries).

Sub-pathway: ppGpp from GDP
Step 1 of 1: guanosine-3',5'-bis(diphosphate) 3'-diphosphatase (EC 3.1.7.2). Genes: spoT (VAZ01S_028_00450, U3A6P3)
  guanosine 3',5'-bis(diphosphate) + H2O = GDP + diphosphate + H(+) [RHEA:14253]

Sub-pathway: ppGpp from GTP
Step 2 of 2: guanosine-5'-triphosphate,3'-diphosphate diphosphatase (EC 3.6.1.40). Genes: gppA (VAZ01S_078_00220, U3AUT1)
  guanosine 3'-diphosphate 5'-triphosphate + H2O = guanosine 3',5'-bis(diphosphate) + phosphate + H(+) [RHEA:13073]
